Butanoate metabolism - Aquaspirillum sp. LM1
KEGG pathway aql00650
Organism: Aquaspirillum sp. LM1 (Prokaryotes > Bacteria > Betaproteobacteria > Aquaspirillum)
Derived from the reference map by orthology, which does not show that the pathway is active here.
Only part of this genome's gene assignments is listed here.
Class: Metabolism > Carbohydrate metabolism

[GABA (gamma-Aminobutyrate) shunt (module M00027, partly present)]
1) L-Glutamate => 4-Aminobutanoate. Reaction R00261.
2) 4-Aminobutanoate <=> Succinate semialdehyde. 4-Aminobutanoate + 2-Oxoglutarate <=> Succinate semialdehyde + L-Glutamate (R01648, EC 2.6.1.19). Catalysed by 4-aminobutyrate aminotransferase: BXU06_13565.
3) Succinate semialdehyde => Succinate. Succinate semialdehyde + NAD+ + H2O <=> Succinate + NADH + H+ (R00713, EC 1.2.1.16, 1.2.1.24). Catalysed by succinate-semialdehyde dehydrogenase / glutarate-semialdehyde dehydrogenase: gabD (BXU06_01570), BXU06_13560; succinate-semialdehyde dehydrogenase: BXU06_11665. Alternatively: Succinate semialdehyde + NADP+ + H2O <=> Succinate + NADPH + H+ (R00714, EC 1.2.1.16, 1.2.1.79). Catalysed by succinate-semialdehyde dehydrogenase / glutarate-semialdehyde dehydrogenase: gabD, BXU06_13560; succinate-semialdehyde dehydrogenase: BXU06_11665.

[Further reactions]
Acetyl-CoA <=> Acetoacetyl-CoA. 2 Acetyl-CoA <=> CoA + Acetoacetyl-CoA (R00238, EC 2.3.1.9). Catalysed by acetyl-CoA C-acetyltransferase: BXU06_03085, BXU06_08695, BXU06_10570.
(S)-3-Hydroxy-3-methylglutaryl-CoA => Acetoacetate + Acetyl-CoA. (S)-3-Hydroxy-3-methylglutaryl-CoA <=> Acetyl-CoA + Acetoacetate (R01360, EC 4.1.3.4). Catalysed by hydroxymethylglutaryl-CoA lyase: BXU06_09300.
Acetoacetate => Acetoacetyl-CoA. ATP + Acetoacetate + CoA <=> AMP + Diphosphate + Acetoacetyl-CoA (R01357, EC 6.2.1.16). Catalysed by acetoacetyl-CoA synthetase: BXU06_09310.
Succinate <=> Fumarate. Quinone + Succinate <=> Hydroquinone + Fumarate (R02164, EC 1.3.5.1). Catalysed by succinate dehydrogenase flavoprotein subunit: BXU06_03475; succinate dehydrogenase iron-sulfur subunit: sdhB (BXU06_03480); succinate dehydrogenase cytochrome b subunit: BXU06_03465; succinate dehydrogenase membrane anchor subunit: BXU06_03470.
Pyruvate => (S)-2-Acetolactate. (S)-2-Acetolactate + CO2 <=> 2 Pyruvate (R00226, EC 2.2.1.6). Catalysed by acetolactate synthase I/II/III large subunit: BXU06_05405, BXU06_14595; acetolactate synthase I/III small subunit: BXU06_05410, BXU06_14590.
Butanal => Butanoyl-CoA. Butanal + CoA + NAD+ <=> Butanoyl-CoA + NADH + H+ (R01172, EC 1.2.1.10, 1.2.1.87). Catalysed by acetaldehyde/propanal dehydrogenase: BXU06_16255, BXU06_16880, BXU06_17060.
Butanoyl-CoA => Crotonoyl-CoA. Butanoyl-CoA + FAD <=> FADH2 + Crotonoyl-CoA (R01175, EC 1.3.8.1). Catalysed by butyryl-CoA dehydrogenase: BXU06_03080.
Crotonoyl-CoA <=> (S)-3-Hydroxybutanoyl-CoA. (S)-3-Hydroxybutanoyl-CoA <=> Crotonoyl-CoA + H2O (R03026, EC 4.2.1.17). Catalysed by enoyl-CoA hydratase: BXU06_01510.
(S)-3-Hydroxybutanoyl-CoA <=> Acetoacetyl-CoA. (S)-3-Hydroxybutanoyl-CoA + NAD+ <=> Acetoacetyl-CoA + NADH + H+ (R01975, EC 1.1.1.35). Catalysed by 3-hydroxyacyl-CoA dehydrogenase: BXU06_07650.
(S)-3-Hydroxybutanoyl-CoA <=> Acetoacetyl-CoA. (S)-3-Hydroxybutanoyl-CoA + NADP+ <=> Acetoacetyl-CoA + NADPH + H+ (R01976, EC 1.1.1.157). Catalysed by 3-hydroxybutyryl-CoA dehydrogenase: BXU06_01485, BXU06_03095.
(R)-3-Hydroxybutanoyl-CoA <=> Acetoacetyl-CoA. (R)-3-Hydroxybutanoyl-CoA + NADP+ <=> Acetoacetyl-CoA + NADPH + H+ (R01977, EC 1.1.1.36). Catalysed by acetoacetyl-CoA reductase: BXU06_09460.
(R)-3-Hydroxybutanoyl-CoA <=> Crotonoyl-CoA. (R)-3-Hydroxybutanoyl-CoA <=> Crotonoyl-CoA + H2O (R03027, EC 4.2.1.55). Catalysed by 3-hydroxybutyryl-CoA dehydratase: BXU06_11435.
(R)-3-Hydroxybutanoyl-CoA <=> Poly-beta-hydroxybutyrate. n (R)-3-Hydroxybutanoyl-CoA <=> Poly-beta-hydroxybutyrate + n CoA (R04254, EC 2.3.1.304). Catalysed by poly[(R)-3-hydroxyalkanoate] polymerase subunit PhaC: BXU06_10575.
